16S rRNA modification in Berkelbacteria bacterium GW2011 GWE1 39 12

Genome GCA_001029735.1 (Other_Bacteria); 4 of 16 orthologous groups present.

- RsmA, 16S rRNA A1518 and A1519 N6-dimethyltransferase RsmA/KsgA/DIM1 (COG0030; EC 2.1.1.182): UT28_C0001G0242 (AKM82053.1, 262 aa)
  adenosine(1518)/adenosine(1519) in 16S rRNA + 4 S-adenosyl-L-methionine = N(6)-dimethyladenosine(1518)/N(6)-dimethyladenosine(1519) in 16S rRNA + 4 S-adenosyl-L-homocysteine + 4 H(+)
- RmsH, 16S rRNA C1402 N4-methylase RsmH (COG0275; EC 2.1.1.199): UT28_C0001G0124 (AKM81939.1, 292 aa)
  cytidine(1402) in 16S rRNA + S-adenosyl-L-methionine = N(4)-methylcytidine(1402) in 16S rRNA + S-adenosyl-L-homocysteine + H(+)
- RsuA, 16S rRNA U516 or 23S rRNA U2605 pseudouridylate synthase RsuA (COG1187; EC 5.4.99.19): UT28_C0001G0734 (AKM82519.1, 231 aa)
  uridine(516) in 16S rRNA = pseudouridine(516) in 16S rRNA
- YbeY, 16S rRNA maturation RNase YbeY (COG0319): UT28_C0001G0006 (AKM81825.1, 129 aa)
Not found in this genome: RsmB (COG0144), RsmC (COG2813), RsmD (COG0742), RsmE (COG1385), RsmG (COG0357), RsmI (COG0313), RimM (COG0806), IMP4 (COG2136), Nop10 (COG2260), Tsr3 (COG2042), GAR1 (COG3277), RlmE (COG0293)
